Organism: Oryza sativa Kitaake
Source: MapMan bin assignment (PLAZA 5.0)

Genes assigned to this bin (11):
OsKitaake01g196800, OsKitaake01g473400, OsKitaake03g030800, OsKitaake03g286600, OsKitaake03g322200, OsKitaake05g150500, OsKitaake05g286500, OsKitaake07g034200, OsKitaake10g206600, OsKitaake12g191000, OsKitaake12g222700

MapMan bin: Solute transport > channels > calcium-permeable channel (OSCA)
Identifier: 24.3.7
Parent bin: Solute transport > channels
